alpha-Linolenic acid metabolism in Bacillus massilinigeriensis
Subsystem of 1805475.3 (emmamglass/ProbioticsAndWomensHealth), a genome-scale metabolic model of Bacillus massilinigeriensis. It holds 3 reactions and 2 genes.
The model file names no subsystems; reactions are grouped by the subsystem or pathway that their identifiers have in BiGG, VMH, KEGG or MetaCyc, so a group may be only a fragment of its pathway.
Gene identifiers with a prefix, such as bacq:DOE78_21205, appear to be sequence matches in KEGG and can belong to other species.

- (+)-7-Isojasmonic acid CoA + Acetyl-CoA ⇌ 3-Oxo-OPC4-CoA + CoA in the cytosol. rxn07689 (EC 2.3.1.16), encoded by bacq:DOE78_21205 or prd:F7984_10205.
- OPC6-CoA + Acetyl-CoA ⇌ 3-Oxo-OPC8-CoA + CoA in the cytosol. rxn07681 (EC 2.3.1.16), encoded by bacq:DOE78_21205 or prd:F7984_10205.
- OPC4-CoA + Acetyl-CoA ⇌ 3-Oxo-OPC6-CoA + CoA in the cytosol. rxn07685 (EC 2.3.1.16), encoded by bacq:DOE78_21205 or prd:F7984_10205.